Cytoskeleton organisation > nuclear dynamics > nuclear movement > myosin-SUN-WIP adaptor (WIT)
Miscanthus sinensis, MapMan bin assignment (PLAZA 5.0)

Identifier: 20.4.2.2
Parent bin: Cytoskeleton organisation > nuclear dynamics > nuclear movement

Genes assigned to this bin (3):
- Misin16G095600
- Misin05G000700
- Misin17G104300
